A KEGG organism pathway
Organism: Rhodoferax lithotrophicus (Prokaryotes > Bacteria > Betaproteobacteria > Rhodoferax)
Derived from the reference map by orthology, which does not show that the pathway is active here.
Only part of this genome's gene assignments is listed here.

Genes:
  MIZ03_3816: flagellar basal body rod protein FlgB [K02387]
  MIZ03_3821: flagellar basal-body rod protein FlgG [K02392]
  MIZ03_3823: flagellar P-ring protein [K02394]
  MIZ03_3790: B-type flagellin [K02406]
  MIZ03_3784: flagellar M-ring protein [K02409]
  MIZ03_3781: flagellum-specific ATP synthase [K02412; EC 7.4.2.8]
  MIZ03_3777: flagellar motor switch protein FliM [K02416]
  MIZ03_3773: hypothetical protein [K02420]
  MIZ03_3772: hypothetical protein [K02421]
  MIZ03_1267: motility protein B [K02557]

The pathway described above: Flagellar assembly - Rhodoferax lithotrophicus
KEGG pathway rlh02040
Class: Cellular Processes > Cell motility
